DUMP biosynthesis in Aristophania vespae

Class: Pyrimidine metabolism. Proteins placed by automatic annotation (unreviewed entries).

Sub-pathway: dUMP from dCTP (dUTP route)
Step 1 of 2: dCTP deaminase (EC 3.5.4.13). Genes: dcd (GT348_06915, A0A6P1NMC4)
  dCTP + H2O + H(+) = dUTP + NH4(+) [RHEA:22680]
Step 2 of 2: dUTP diphosphatase (EC 3.6.1.23). Genes: dut (GT348_04165, A0A6P1NDH8)
  dUTP + H2O = dUMP + diphosphate + H(+) [RHEA:10248]
